Histidine biosynthesis in Kiritimatiella glycovorans L21-Fru-AB

Genome GCF_001017655.1 (Other_Bacteria); 10 of 11 orthologous groups present.

- PrsA, Phosphoribosylpyrophosphate synthetase (COG0462; EC 2.7.6.1): L21SP4_RS05805 (WP_052882978.1, 312 aa)
- HisG, ATP phosphoribosyltransferase (COG0040; EC 2.4.2.17): L21SP4_RS00840 (WP_052880883.1, 292 aa)
- HisI1, Phosphoribosyl-AMP cyclohydrolase (COG0139; EC 3.5.4.19): L21SP4_RS02910 (WP_052881252.1, 137 aa)
- HisA, Phosphoribosylformimino-5-aminoimidazole carboxamide ribonucleotide (ProFAR) isomerase (COG0106; EC 5.3.1.16): L21SP4_RS09565 (WP_052882447.1, 243 aa)
- HisF, Imidazole glycerol-phosphate, synthase subunit (COG0107; EC 4.3.2.10): L21SP4_RS02905 (WP_052881251.1, 252 aa)
- HisH, Imidazole glycerol-phosphate synthase, glutamine amidotransferase subunit (COG0118; EC 4.3.2.10): L21SP4_RS09570 (WP_052882448.1, 224 aa)
- HisB2, Imidazole glycerol-phosphate dehydratase (COG0131; EC 4.2.1.19): L21SP4_RS06825 (WP_074041408.1, 198 aa)
- HisB1/GmhB, Histidinol phosphatase, HAD superfamily (COG0241; EC 3.1.3.15): L21SP4_RS05225 (WP_052881670.1, 191 aa), L21SP4_RS07560 (WP_052882084.1, 195 aa)
- HIS2, Histidinol phosphatase, PHP family (COG1387; EC 3.1.3.15): L21SP4_RS03935 (WP_052881438.1, 272 aa), L21SP4_RS10105 (WP_052882537.1, 574 aa)
- HisD, Histidinol dehydrogenase (COG0141; EC 1.1.1.23): L21SP4_RS00215 (WP_052880776.1, 449 aa)
Not found in this genome: HisI2 (COG0140)
